MapMan bin: Cell cycle organisation > mitosis and meiosis > metaphase to anaphase transition > Anaphase-Promoting Complex/Cyclosome (APC/C)-dependent ubiquitination > APC/C E3 ubiquitin protein ligase complex > arc lamp subcomplex > component APC3
Species: Gossypium hirsutum
Database: MapMan bin assignment (PLAZA 5.0)
Identifier: 13.3.3.1.1.2.1
Parent bin: Cell cycle organisation > mitosis and meiosis > metaphase to anaphase transition > Anaphase-Promoting Complex/Cyclosome (APC/C)-dependent ubiquitination > APC/C E3 ubiquitin protein ligase complex > arc lamp subcomplex

Genes assigned to this bin (6):
Gohir.A05G025700, Gohir.A13G196000, Gohir.D05G027200, Gohir.A02G118200, Gohir.D13G201100, Gohir.D03G058800
